Organism: Legionella oakridgensis ATCC 33761 = DSM 21215. Proteins placed by automatic annotation (unreviewed entries).

Sub-pathway: 4-methyl-5-(2-phosphoethyl)-thiazole from 5-(2-hydroxyethyl)-4-methylthiazole
Step 1 of 1: hydroxyethylthiazole kinase (EC 2.7.1.50). Genes: thiM (Loa_01483, W0BF22)
  5-(2-hydroxyethyl)-4-methylthiazole + ATP = 4-methyl-5-(2-phosphooxyethyl)-thiazole + ADP + H(+) [RHEA:24212]

Sub-pathway: thiamine phosphate from 4-amino-2-methyl-5-diphosphomethylpyrimidine and 4-methyl-5-(2-phosphoethyl)-thiazole
Step 1 of 1: thiamine phosphate synthase (EC 2.5.1.3). Genes: thiE (Loa_01482, W0B911)
  2-(2-carboxy-4-methylthiazol-5-yl)ethyl phosphate + 4-amino-2-methyl-5-(diphosphooxymethyl)pyrimidine + 2 H(+) = thiamine phosphate + CO2 + diphosphate [RHEA:47848]
  4-methyl-5-(2-phosphooxyethyl)-thiazole + 4-amino-2-methyl-5-(diphosphooxymethyl)pyrimidine + H(+) = thiamine phosphate + diphosphate [RHEA:22328]
  2-[(2R,5Z)-2-carboxy-4-methylthiazol-5(2H)-ylidene]ethyl phosphate + 4-amino-2-methyl-5-(diphosphooxymethyl)pyrimidine + 2 H(+) = thiamine phosphate + CO2 + diphosphate [RHEA:47844]

Sub-pathway: thiamine diphosphate from thiamine phosphate
Step 1 of 1: thiamine-phosphate kinase (EC 2.7.4.16). Genes: thiL (Loa_01024, W0B9P0)
  thiamine phosphate + ATP = thiamine diphosphate + ADP [RHEA:15913]

Not placed at a step:
Other members. Genes: Loa_01484 (W0BB01)

Pathway: thiamine diphosphate biosynthesis (cofactor biosynthesis) in Legionella oakridgensis ATCC 33761 = DSM 21215.
